# Vesicle trafficking > post-Golgi trafficking > target membrane fusion > regulation > regulatory protein (VPS45)

Organism: Actinidia chinensis
Source: MapMan bin assignment (PLAZA 5.0)

Genes assigned to this bin (1):
- Actinidia15158

Identifier: 22.3.5.2.1
Parent bin: Vesicle trafficking > post-Golgi trafficking > target membrane fusion > regulation
